Photosynthesis > photophosphorylation > photosystem I > PS-I complex > component PsaG
Micromonas commoda, MapMan bin assignment (PLAZA 5.0)

Identifier: 1.1.4.2.7
Parent bin: Photosynthesis > photophosphorylation > photosystem I > PS-I complex

Genes assigned to this bin (1):
- MCO01G478
